Sphingolipid metabolism - Microbulbifer thermotolerans
KEGG pathway mthd00600
Organism: Microbulbifer thermotolerans (Prokaryotes > Bacteria > other Gammaproteobacteria > Microbulbifer)
The steps and any description are KEGG's general ones. This genome's genes are matched to them by orthology.
Class: Metabolism > Lipid metabolism

[Reactions]
  Gangliotriaosylceramide-II3 sulfate => Lactosylceramide sulfate. Gangliotriaosylceramide-II3 sulfate + H2O <=> Lactosylceramide sulfate + N-Acetyl-D-galactosamine (R12963, EC 3.2.1.52). Catalysed by hexosaminidase: A3224_11175.
  Globoside => alpha-D-Galactosyl-(1->4)-beta-D-galactosyl-(1->4)-beta-D-glucosyl-(1<->1)-ceramide. alpha-D-Galactosyl-(1->4)-beta-D-galactosyl-(1->4)-beta-D-glucosyl-(1<->1)-ceramide + N-Acetyl-D-galactosamine <=> Globoside + H2O (R04184, EC 3.2.1.52). Catalysed by hexosaminidase: A3224_11175.
  N-Acetyl-D-galactosaminyl-(N-acetylneuraminyl)-D-galactosyl-D-glucosylceramide => GM3. N-Acetyl-D-galactosaminyl-(N-acetylneuraminyl)-D-galactosyl-D-glucosylceramide + H2O <=> GM3 + N-Acetyl-D-galactosamine (R04586, EC 3.2.1.52). Catalysed by hexosaminidase: A3224_11175.
  GA2 => Lactosylceramide. GA2 + H2O <=> Lactosylceramide + N-Acetyl-D-galactosamine (R03492, EC 3.2.1.52). Catalysed by hexosaminidase: A3224_11175.
